EMBL GEMs Oenococcus oeni PSU 1: Secondary transporters
Organism: Oenococcus oeni PSU 1
3 reactions.
The model file names no subsystems; reactions are grouped by the subsystem or pathway that their identifiers have in BiGG, VMH, KEGG or MetaCyc, so a group may be only a fragment of its pathway.

1. Chorismate transport inout via proton symport
   H+ [extracellular space] + Chorismate [extracellular space] <-> Chorismate [cytosol] + H+ [cytosol]

2. 2-dehydro-3-deoxy-D-gluconate transport via proton symport, reversible
   2-Dehydro-3-deoxy-D-gluconate [extracellular space] + H+ [extracellular space] <-> 2-Dehydro-3-deoxy-D-gluconate [cytosol] + H+ [cytosol]

3. D sorbitol transport in via proton symport
   H+ [extracellular space] + D-Sorbitol [extracellular space] -> H+ [cytosol] + D-Sorbitol [cytosol]